Nitrate reduction (assimilation) in Rhizopogon vesiculosus

Class: Nitrogen metabolism. Proteins placed by automatic annotation (unreviewed entries).

Member: nitrite reductase [NAD(P)H] (EC 1.7.1.4); nitrite reductase (NADH) (EC 1.7.1.15). Genes: AZE42_06997 (A0A1J8Q8C5)
  NH4(+) + 3 NAD(+) + 2 H2O = nitrite + 3 NADH + 5 H(+) [RHEA:24628]
  NH4(+) + 3 NADP(+) + 2 H2O = nitrite + 3 NADPH + 5 H(+) [RHEA:24632]
